# Coenzyme metabolism > molybdenum cofactor biosynthesis > precursor Z biosynthesis > accessory protein (CNX3)

Organism: Chenopodium quinoa
Source: MapMan bin assignment (PLAZA 5.0)

Genes assigned to this bin (3):
- LOC110714500 (cyclic pyranopterin monophosphate synthase-like)
- AUR62023452
- AUR62014969

Identifier: 7.1.1.2
Parent bin: Coenzyme metabolism > molybdenum cofactor biosynthesis > precursor Z biosynthesis
